Organism: Micromonospora jinlongensis. Proteins placed by automatic annotation (unreviewed entries).

Sub-pathway: ppGpp from GTP
Step 1 of 2: GTP diphosphokinase (EC 2.7.6.5). Genes: HNR22_006045 (A0A7Z0BG95)
  GTP + ATP = guanosine 3'-diphosphate 5'-triphosphate + AMP [RHEA:22088]

Pathway: ppGpp biosynthesis (purine metabolism) in Micromonospora jinlongensis.
